Photosynthesis > photophosphorylation > photosystem I > assembly and maintenance > assembly factor (PSA2)
Oryza brachyantha, MapMan bin assignment (PLAZA 5.0)

Identifier: 1.1.4.3.7
Parent bin: Photosynthesis > photophosphorylation > photosystem I > assembly and maintenance

Genes assigned to this bin (1):
- OB08G24610
